Carbohydrate-active enzymes of one genome, by CAZy family (locus or protein name [GenBank protein]).
Glycoside Hydrolases (GH) in 79 proteins; GlycosylTransferases (GT) in 71 proteins; Polysaccharide Lyases (PL) in 2 proteins; Carbohydrate Esterases (CE) in 7 proteins; Carbohydrate-Binding Modules (CBM) in 8 proteins

GH1
  SAMN04488543_3913 [SDT35569.1]
GH2
  SAMN04488543_0414 [SDR77362.1]
  SAMN04488543_3316 [SDT21205.1]
  SAMN04488543_1180 [SDS15359.1]
GH3
  SAMN04488543_0438 [SDR78031.1]
  SAMN04488543_2642 [SDS91863.1]
  SAMN04488543_0184 [SDR71725.1]
  SAMN04488543_0583 [SDR83534.1]
  SAMN04488543_3839 [SDT34263.1]
  SAMN04488543_1821 [SDS48392.1]
GH4
  SAMN04488543_3734 [SDT32270.1]
  SAMN04488543_3745 [SDT32487.1]
  SAMN04488543_1470 [SDS30298.1]
GH5
  SAMN04488543_3805 [SDT33653.1]
GH5+CBM2
  SAMN04488543_1663 [SDS40102.1]
GH8
  SAMN04488543_1860 [SDS50760.1]
GH13
  SAMN04488543_0108 [SDR69990.1]
  SAMN04488543_3532 [SDT27588.1]
  SAMN04488543_0249 [SDR73135.1]
  SAMN04488543_0677 [SDR88452.1]
  SAMN04488543_2357 [SDS77523.1]
  SAMN04488543_0658 [SDR87189.1]
  SAMN04488543_0481 [SDR79139.1]
  SAMN04488543_0308 [SDR74654.1]
  SAMN04488543_4117 [SDT39158.1]
GH15
  SAMN04488543_2149 [SDS66631.1]
  SAMN04488543_0330 [SDR75208.1]
  SAMN04488543_1760 [SDS45435.1]
  SAMN04488543_4270 [SDT41827.1]
GH16
  SAMN04488543_3263 [SDT19245.1]
  SAMN04488543_3266 [SDT19402.1]
  SAMN04488543_0516 [SDR80464.1]
  SAMN04488543_3282 [SDT19902.1]
GH20
  SAMN04488543_3590 [SDT29062.1]
GH24
  SAMN04488543_2747 [SDS97159.1]
GH25
  SAMN04488543_0105 [SDR69936.1]
GH29
  SAMN04488543_3030 [SDT09919.1]
  SAMN04488543_3031 [SDT09951.1]
  SAMN04488543_2342 [SDS76760.1]
GH32
  SAMN04488543_3379 [SDT23115.1]
GH33
  SAMN04488543_0649 [SDR86660.1]
GH35
  SAMN04488543_1820 [SDS48321.1]
GH36
  SAMN04488543_2886 [SDT03153.1]
  SAMN04488543_0489 [SDR79322.1]
GH38
  SAMN04488543_1338 (fragment) [SDS23451.1]
  SAMN04488543_0016 [SDR68185.1]
GH42
  SAMN04488543_0313 [SDR74746.1]
GH43
  SAMN04488543_3783 [SDT33226.1]
  SAMN04488543_2355 [SDS77471.1]
  SAMN04488543_1850 [SDS50250.1]
  SAMN04488543_1173 [SDS14896.1]
GH51
  SAMN04488543_0816 [SDR95232.1]
  SAMN04488543_2067 [SDS61757.1]
  SAMN04488543_1815 [SDS47961.1]
  SAMN04488543_1178 [SDS15282.1]
GH65
  SAMN04488543_0474 [SDR78912.1]
GH77
  SAMN04488543_1189 [SDS15816.1]
GH78
  SAMN04488543_3679 [SDT31250.1]
GH81
  SAMN04488543_3440 [SDT24848.1]
  SAMN04488543_3480 [SDT26012.1]
GH92
  SAMN04488543_2892 [SDT03479.1]
GH106
  SAMN04488543_2058 (fragment) [SDS61381.1]
GH120
  SAMN04488543_3203 [SDT17138.1]
GH127
  SAMN04488543_3727 [SDT32141.1]
GH130
  SAMN04488543_1496 [SDS31711.1]
  SAMN04488543_4308 [SDT42454.1]
GH172
  SAMN04488543_0196 [SDR72005.1]
GH176
  SAMN04488543_4058 [SDT38119.1]
GH184
  SAMN04488543_0087 [SDR69626.1]
  SAMN04488543_0861 [SDR98163.1]
GH193
  SAMN04488543_1243 [SDS18761.1]
GHnc
  SAMN04488543_0814 [SDR95160.1]
  SAMN04488543_2638 [SDS91739.1]
  SAMN04488543_2810 [SDS99832.1]
GHnc+CBM50
  SAMN04488543_0281 [SDR74079.1]
GT1
  SAMN04488543_2993 [SDT08458.1]
GT2
  SAMN04488543_2718 [SDS95673.1]
  SAMN04488543_1723 [SDS43575.1]
  SAMN04488543_3438 [SDT24792.1]
  SAMN04488543_2140 [SDS66044.1]
  SAMN04488543_1205 [SDS16652.1]
  SAMN04488543_0039 [SDR68687.1]
  SAMN04488543_2141 [SDS66223.1]
  SAMN04488543_4013 [SDT37324.1]
  SAMN04488543_0349 [SDR75701.1]
  SAMN04488543_3852 [SDT34477.1]
  SAMN04488543_0952 [SDS03640.1]
  SAMN04488543_3310 [SDT21009.1]
  SAMN04488543_0540 [SDR81514.1]
  SAMN04488543_3270 [SDT19556.1]
  SAMN04488543_2992 [SDT08374.1]
  SAMN04488543_3275 [SDT19730.1]
  SAMN04488543_2131 [SDS65448.1]
  SAMN04488543_3274 [SDT19685.1]
  SAMN04488543_4285 [SDT42057.1]
  SAMN04488543_3262 [SDT19173.1]
  SAMN04488543_4031 [SDT37617.1]
  SAMN04488543_0169 [SDR71423.1]
GT2+GT2
  SAMN04488543_4011 [SDT37286.1]
GT2+GT94
  SAMN04488543_0357 [SDR75959.1]
GT4
  SAMN04488543_3631 [SDT30359.1]
  SAMN04488543_0999 [SDS06578.1]
  SAMN04488543_0870 [SDR98597.1]
  SAMN04488543_1194 [SDS16114.1]
  SAMN04488543_3131 [SDT13944.1]
  SAMN04488543_3492 [SDT26378.1]
  SAMN04488543_1413 [SDS27365.1]
  SAMN04488543_2715 [SDS95609.1]
  SAMN04488543_2073 [SDS62227.1]
  SAMN04488543_0339 [SDR75487.1]
  SAMN04488543_3268 [SDT19504.1]
  SAMN04488543_1193 [SDS16036.1]
  SAMN04488543_4306 [SDT42424.1]
  SAMN04488543_1212 [SDS17154.1]
  SAMN04488543_0340 [SDR75517.1]
  SAMN04488543_1196 [SDS16166.1]
  SAMN04488543_2044 [SDS60633.1]
  SAMN04488543_0314 [SDR74767.1]
  SAMN04488543_0920 [SDS01370.1]
  SAMN04488543_2893 [SDT03502.1]
GT9
  SAMN04488543_0316 [SDR74825.1]
  SAMN04488543_3187 [SDT16420.1]
  SAMN04488543_0318 [SDR74904.1]
  SAMN04488543_3186 [SDT16396.1]
  SAMN04488543_0319 [SDR74926.1]
GT20
  SAMN04488543_2875 [SDT02645.1]
GT28
  SAMN04488543_1049 [SDS09050.1]
GT35
  SAMN04488543_2356 [SDS77490.1]
GT39
  SAMN04488543_0738 [SDR91313.1]
GT42+GT8
  SAMN04488543_2251 [SDS71692.1]
GT51
  SAMN04488543_0232 [SDR72741.1]
  SAMN04488543_4265 [SDT41777.1]
  SAMN04488543_2115 [SDS64600.1]
GT87
  SAMN04488543_1440 [SDS28621.1]
  SAMN04488543_2664 [SDS93007.1]
GT119
  SAMN04488543_1048 [SDS08977.1]
  SAMN04488543_0010 [SDR68068.1]
  SAMN04488543_4411 [SDT44120.1]
GTnc
  SAMN04488543_3180 [SDT16180.1]
  SAMN04488543_3272 [SDT19605.1]
  SAMN04488543_3294 (fragment) [SDT20340.1]
  SAMN04488543_4018 [SDT37393.1]
  SAMN04488543_3645 [SDT30606.1]
GTnc+GTnc
  SAMN04488543_4016 [SDT37366.1]
PL12
  SAMN04488543_1208 [SDS16847.1]
PLnc
  SAMN04488543_2615 [SDS90517.1]
CE4
  SAMN04488543_4282 [SDT42013.1]
  SAMN04488543_2338 [SDS76427.1]
CE7
  SAMN04488543_0367 [SDR76254.1]
CE9
  SAMN04488543_0632 [SDR85850.1]
CE14
  SAMN04488543_0793 [SDR94168.1]
  SAMN04488543_0645 [SDR86413.1]
  SAMN04488543_0856 [SDR97735.1]
CBM48+GH13
  SAMN04488543_2359 [SDS77687.1]
  SAMN04488543_3134 [SDT14017.1]
  SAMN04488543_3577 [SDT28746.1]
  SAMN04488543_2353 [SDS77321.1]
CBM50+CBM50
  SAMN04488543_4247 [SDT41456.1]
  SAMN04488543_2852 [SDT01660.1]

Name of this entry: Friedmanniella luteola DSM 21741.